Organism: Zostera marina
Source: MapMan bin assignment (PLAZA 5.0)

Component PFD1 (1):
Zosma05g26800

Component PFD2 (2):
Zosma05g13080, Zosma02g17410

Component PFD3 (1):
Zosma01g27330

Component PFD4 (1):
Zosma05g22690

Component PFD5 (1):
Zosma02g15020

Component PFD6 (1):
Zosma06g20520

MapMan bin: Cytoskeleton organisation > actin and tubulin folding > Prefoldin co-chaperone complex
Identifier: 20.3.2
Parent bin: Cytoskeleton organisation > actin and tubulin folding
Child terms with annotated genes: Cytoskeleton organisation > actin and tubulin folding > Prefoldin co-chaperone complex > component PFD1 (1); Cytoskeleton organisation > actin and tubulin folding > Prefoldin co-chaperone complex > component PFD2 (2); Cytoskeleton organisation > actin and tubulin folding > Prefoldin co-chaperone complex > component PFD3 (1); Cytoskeleton organisation > actin and tubulin folding > Prefoldin co-chaperone complex > component PFD4 (1); Cytoskeleton organisation > actin and tubulin folding > Prefoldin co-chaperone complex > component PFD5 (1); Cytoskeleton organisation > actin and tubulin folding > Prefoldin co-chaperone complex > component PFD6 (1)
